Pathway: Glutathione metabolism - Corynebacterium lactis
KEGG pathway clw00480
Organism: Corynebacterium lactis (Prokaryotes > Bacteria > Actinomycetota > Corynebacterium)
Derived from the reference map by orthology, which does not show that the pathway is active here.
Class: Metabolism > Metabolism of other amino acids

## Reactions
L-Glutamate => gamma-L-Glutamyl-L-cysteine. ATP + L-Glutamate + L-Cysteine <=> ADP + Orthophosphate + gamma-L-Glutamyl-L-cysteine (R00894, EC 6.3.2.2). Catalysed by glutamate---cysteine ligase / carboxylate-amine ligase: CLAC_10985.
5-Oxoproline => L-Glutamate. ATP + 5-Oxoproline + 2 H2O <=> ADP + Orthophosphate + L-Glutamate (R00251, EC 3.5.2.9). Catalysed by 5-oxoprolinase (ATP-hydrolysing) subunit A: CLAC_03980.
Glutathione => Glutathione disulfide. Hydrogen peroxide + 2 Glutathione <=> Glutathione disulfide + 2 H2O (R00274, EC 1.11.1.9). Catalysed by glutathione peroxidase: CLAC_10350.
Cys-Gly => Glycine + L-Cysteine. Cys-Gly + H2O <=> L-Cysteine + Glycine (R00899, EC 3.4.11.1, 3.4.11.2). Catalysed by leucyl aminopeptidase: CLAC_08085; aminopeptidase N: CLAC_03575.
R-S-Cysteinylglycine => S-Substituted L-cysteine + Glycine. R-S-Cysteinylglycine + H2O <=> S-Substituted L-cysteine + Glycine (R04951, EC 3.4.11.1, 3.4.11.2). Catalysed by leucyl aminopeptidase: CLAC_08085; aminopeptidase N: CLAC_03575.
NADP+ => NADPH. Isocitrate + NADP+ <=> 2-Oxoglutarate + CO2 + NADPH + H+ (R00267, EC 1.1.1.42). Catalysed by isocitrate dehydrogenase: CLAC_02450.
NADP+ => NADPH. 6-Phospho-D-gluconate + NADP+ <=> D-Ribulose 5-phosphate + CO2 + NADPH + H+ (R01528, EC 1.1.1.44). Catalysed by 6-phosphogluconate dehydrogenase: CLAC_06660.
NADP+ => NADPH. beta-D-Glucose 6-phosphate + NADP+ <=> D-Glucono-1,5-lactone 6-phosphate + NADPH + H+ (R02736, EC 1.1.1.363, 1.1.1.49). Catalysed by glucose-6-phosphate 1-dehydrogenase: CLAC_06185.
Putrescine => Spermidine. S-Adenosylmethioninamine + Putrescine <=> 5'-Methylthioadenosine + Spermidine (R01920, EC 2.5.1.16). Catalysed by spermidine synthase: CLAC_10790.
Cadaverine => Aminopropylcadaverine. S-Adenosylmethioninamine + Cadaverine <=> 5'-Methylthioadenosine + Aminopropylcadaverine (R08359, EC 2.5.1.16). Catalysed by spermidine synthase: CLAC_10790.
